AMP biosynthesis via salvage pathway in Perkinsus marinus ATCC 50983

Class: Purine metabolism. Proteins placed by automatic annotation (unreviewed entries).

Sub-pathway: AMP from adenine
Step 1 of 1: adenine phosphoribosyltransferase (EC 2.4.2.7). Genes: Pmar_PMAR012521 (C5K7K5)
  AMP + diphosphate = 5-phospho-alpha-D-ribose 1-diphosphate + adenine [RHEA:16609]

Sub-pathway: AMP from adenosine
Step 1 of 1: adenosine kinase (EC 2.7.1.20). Genes: Pmar_PMAR022342 (C5KDT9), Pmar_PMAR006580 (C5LTU3)
  adenosine + ATP = AMP + ADP + H(+) [RHEA:20824]

Not placed at a step:
Other members. Genes: Pmar_PMAR019169 (C5KU21), Pmar_PMAR011533 (C5LC25), Pmar_PMAR013317 (C5LVH7)
